Organism: Punica granatum
Source: MapMan bin assignment (PLAZA 5.0)

Polymerase activities (30):
PGR004G0407 PGR004G1150 PGR004G1814 PGR004G2498 PGR031G2745 PGR042G1637 PGR042G3595 PGR044G0185 PGR044G1154 PGR044G1339 PGR083G0137 PGR083G0415 PGR083G2113 PGR102G0876 PGR102G0971 PGR102G1096 PGR102G2723 PGR102G2894 PGR102G3344 PGR111G0002 PGR111G0080 PGR111G0082 PGR111G0086 PGR119G0467 PGR142G0010
PGR142G0275 PGR142G0930 PGR142G3453 PGR142G3513 PGR142G4299

Transcriptional regulation (34):
PGR004G0514, PGR031G1179, PGR031G1499, PGR031G1803, PGR031G1939, PGR031G2003, PGR031G2156, PGR031G2894, PGR031G3598, PGR035G0001, PGR042G1724, PGR042G2574, PGR042G2890, PGR042G2939, PGR042G3426, PGR044G0321, PGR044G1318, PGR044G1693, PGR044G2141, PGR083G0114, PGR083G0338, PGR083G1273, PGR083G1691, PGR083G1804, PGR102G2268,
PGR119G1320, PGR119G2365, PGR142G0010, PGR142G0128, PGR142G1023, PGR142G2567, PGR142G3317, PGR142G3747, PGR142G4115

MapMan bin: RNA biosynthesis > organelle machinery
Identifier: 15.6
Parent bin: RNA biosynthesis
Child terms with annotated genes: RNA biosynthesis > organelle machinery > RNA polymerase activities (30); RNA biosynthesis > organelle machinery > transcriptional regulation (34)
